MapMan bin: Protein homeostasis > ubiquitin-proteasome system > ubiquitin-fold protein deconjugation > ubiquitin deconjugation > OTU deubiquitinase activities > deubiquitinase (OTU3-4)
Species: Carpinus fangiana
Database: MapMan bin assignment (PLAZA 5.0)
Identifier: 19.2.3.1.2.3
Parent bin: Protein homeostasis > ubiquitin-proteasome system > ubiquitin-fold protein deconjugation > ubiquitin deconjugation > OTU deubiquitinase activities

Genes assigned to this bin (3):
- Cfa009342
- Cfa011220
- Cfa016882
